Lipid metabolism > lipid degradation > phospholipase activities > phospholipase D activities > phospholipase D (PLD-alpha)
Petunia axillaris, MapMan bin assignment (PLAZA 5.0)

Identifier: 5.7.2.4.1
Parent bin: Lipid metabolism > lipid degradation > phospholipase activities > phospholipase D activities

Genes assigned to this bin (4):
Peaxi162Scf00073g01421, Peaxi162Scf00207g00635, Peaxi162Scf00332g00757, Peaxi162Scf00827g00010
